Glycogen biosynthesis in Guptibacillus hwajinpoensis

Class: Glycan biosynthesis. Proteins placed by automatic annotation (unreviewed entries).

Member: glucose-1-phosphate adenylyltransferase (EC 2.7.7.27). Genes: glgC (AB986_04390, A0A0J6CZL4)
  alpha-D-glucose 1-phosphate + ATP + H(+) = ADP-alpha-D-glucose + diphosphate [RHEA:12120]
Member: starch synthase (EC 2.4.1.21). Genes: glgA (AB986_04380, A0A0J6CQJ0)
  [(1->4)-alpha-D-glucosyl](n) + ADP-alpha-D-glucose = [(1->4)-alpha-D-glucosyl](n+1) + ADP + H(+) [RHEA:18189]
Other members. Genes: glgB (AB986_04395, A0A0J6D2L3)
